Organism: Sorghum bicolor
Source: MapMan bin assignment (PLAZA 5.0)

Genes assigned to this bin (2):
- LOC8155282 (pentatricopeptide repeat-containing protein MRL1, chloroplastic)
- Sobic.K008500

MapMan bin: Photosynthesis > calvin cycle > ribulose-1,5-bisphosphat carboxylase/oxygenase (RuBisCo) activity > RuBisCo regulation > rbcL-mRNA stability factor (MRL1)
Identifier: 1.2.1.3.5
Parent bin: Photosynthesis > calvin cycle > ribulose-1,5-bisphosphat carboxylase/oxygenase (RuBisCo) activity > RuBisCo regulation
